Organism: Cryomorpha ignava. Proteins placed by automatic annotation (unreviewed entries).

Sub-pathway: L-threonine from L-aspartate
Step 1 of 5: aspartate kinase (EC 2.7.2.4). Genes: G3O08_00235 (A0A7K3WJV4), G3O08_06085 (A0A7K3WN40)
  L-aspartate + ATP = 4-phospho-L-aspartate + ADP [RHEA:23776]
Step 2 of 5: aspartate-semialdehyde dehydrogenase (EC 1.2.1.11). Genes: asd (G3O08_00875, A0A7K3WK91)
  L-aspartate 4-semialdehyde + phosphate + NADP(+) = 4-phospho-L-aspartate + NADPH + H(+) [RHEA:24284]
Step 3 of 5: homoserine dehydrogenase (EC 1.1.1.3). Genes: metX (G3O08_00245, A0A7K3WM15)
  L-homoserine + NADP(+) = L-aspartate 4-semialdehyde + NADPH + H(+) [RHEA:15761]

Pathway: L-threonine biosynthesis (amino-acid biosynthesis) in Cryomorpha ignava.
